7,8-dihydroneopterin triphosphate biosynthesis in Hydrogenophaga pseudoflava

Class: Cofactor biosynthesis. Proteins placed by automatic annotation (unreviewed entries).

Sub-pathway: 7,8-dihydroneopterin triphosphate from GTP
Step 1 of 1: GTP cyclohydrolase I (EC 3.5.4.16). Genes: folE (HPF_19355, A0A4P6X1C0)
  GTP + H2O = 7,8-dihydroneopterin 3'-triphosphate + formate + H(+) [RHEA:17473]
